Transport, Outer Membrane Porin in Streptacidiphilus rugosus AM 16
Subsystem of EMBL GEMs Streptacidiphilus rugosus AM 16, a genome-scale metabolic model of Streptacidiphilus rugosus AM 16. It holds 46 reactions and 1 gene.
The model file names no subsystems; reactions are grouped by the subsystem or pathway that their identifiers have in BiGG, VMH, KEGG or MetaCyc, so a group may be only a fragment of its pathway.

1. 23cAMP transport via diffusion (extracellular to periplasm)
   2',3'-Cyclic AMP [extracellular space] <=> 2',3'-Cyclic AMP [periplasm]

2. 23cCMP transport via diffusion (extracellular to periplasm)
   2',3'-Cyclic CMP [extracellular space] <=> 2',3'-Cyclic CMP [periplasm]

3. 23cGMP transport via diffusion (extracellular to periplasm)
   2',3'-Cyclic GMP [extracellular space] <=> 2',3'-Cyclic GMP [periplasm]

4. 23cUMP transport via diffusion (extracellular to periplasm)
   2',3'-Cyclic UMP [extracellular space] <=> 2',3'-Cyclic UMP [periplasm]

5. 3 hydroxyphenylacetic acid transport via diffusion extracellular to periplasm
   3 Hydroxyphenylacetic acid [extracellular space] <=> 3 Hydroxyphenylacetic acid [periplasm]
   Genes: WP_037605291.1

6. N-Acetyl-D-glucosamine transport via diffusion (extracellular to periplasm)
   N-Acetyl-D-glucosamine [extracellular space] <=> N-Acetyl-D-glucosamine [periplasm]

7. Adenine transport via diffusion (extracellular to periplasm)
   Adenine [extracellular space] <=> Adenine [periplasm]

8. GlcNAc-anhMurNAc transport via diffusion (extracellular to periplasm)
   N-Acetyl-D-glucosamine(anhydrous)N-Acetylmuramic acid [extracellular space] <=> N-Acetyl-D-glucosamine(anhydrous)N-Acetylmuramic acid [periplasm]

9. L-asparagine transport via diffusion (extracellular to periplasm)
   L-Asparagine [extracellular space] <=> L-Asparagine [periplasm]

10. Arsenite transport via diffusion (extracellular to periplasm)
   Arsenite [extracellular space] <=> Arsenite [periplasm]

11. L-aspartate transport via diffusion (extracellular to periplasm)
   L-Aspartate [extracellular space] <=> L-Aspartate [periplasm]

12. Cadmium (Cd+2) transport via diffusion (extracellular to periplasm)
   Cadmium [extracellular space] <=> Cadmium [periplasm]

13. Cellobiose transport transport via diffusion extracellular to periplasm
   Cellobiose [extracellular space] <=> Cellobiose [periplasm]
   Genes: WP_037605291.1

14. Cellobiose transport via permease
   Cellobiose [periplasm] => Cellobiose [cytosol]

15. Chloride (Cl-1) transport via diffusion (extracellular to periplasm)
   Chloride [extracellular space] <=> Chloride [periplasm]

16. Copper (Cu+1) transport via diffusion (extracellular to periplasm)
   Cu+ [extracellular space] <=> Cu+ [periplasm]

17. L-cysteine transport via diffusion (extracellular to periplasm)
   L-Cysteine [extracellular space] <=> L-Cysteine [periplasm]

18. Cytidine transport via diffusion (extracellular to periplasm)
   Cytidine [extracellular space] <=> Cytidine [periplasm]

19. D-Alanine transport via diffusion (extracellular to periplasm)
   D-Alanine [extracellular space] <=> D-Alanine [periplasm]

20. D-arabinose transport via diffusion (extracellular to periplasm)
   D Arabinose [extracellular space] <=> D Arabinose [periplasm]
   Genes: WP_037605291.1

21. Decanoate transport via diffusion (extracellular to periplasm)
   Decanoate (n-C10:0) [extracellular space] <=> Decanoate (n-C10:0) [periplasm]

22. Glycero-3-phosphoethanolamine transport via diffusion (extracellular to periplasm)
   Sn-Glycero-3-phosphoethanolamine [extracellular space] <=> Sn-Glycero-3-phosphoethanolamine [periplasm]

23. D-gluconate transport via diffusion (extracellular to periplasm)
   D-Gluconate [extracellular space] <=> D-Gluconate [periplasm]

24. Glucose transport via diffusion (extracellular to periplasm)
   D-Glucose [extracellular space] <=> D-Glucose [periplasm]

25. L-glutamine transport via diffusion (extracellular to periplasm)
   L-Glutamine [extracellular space] <=> L-Glutamine [periplasm]

26. Guanosine transport via diffusion (extracellular to periplasm)
   Guanosine [extracellular space] <=> Guanosine [periplasm]

27. H2O transport via diffusion (extracellular to periplasm)
   H2O [extracellular space] <=> H2O [periplasm]
   Genes: none (spontaneous)

28. Potassium transport via diffusion (extracellular to periplasm)
   Potassium [extracellular space] <=> Potassium [periplasm]

29. L-leucine transport via diffusion (extracellular to periplasm)
   L-Leucine [extracellular space] <=> L-Leucine [periplasm]

30. Manganese (Mn+2) transport via diffusion (extracellular to periplasm)
   Mn2+ [extracellular space] <=> Mn2+ [periplasm]

31. Methanesulfonate transport via diffusion (extracellular to periplasm)
   Methanesulfonate [extracellular space] <=> Methanesulfonate [periplasm]

32. Ammonia transport via diffusion (extracellular to periplasm)
   Ammonium [extracellular space] <=> Ammonium [periplasm]
   Genes: none (spontaneous)

33. Nickel transport via diffusion (extracellular to periplasm)
   Nickel [extracellular space] <=> Nickel [periplasm]

34. Nitrate transport via diffusion (extracellular to periplasm)
   Nitrate [extracellular space] <=> Nitrate [periplasm]

35. Octanoate transport via diffusion (extracellular to periplasm)
   Octanoate (n-C8:0) [extracellular space] <=> Octanoate (n-C8:0) [periplasm]

36. L-Prolinylglycine transport via diffusion (extracellular to periplasm)
   L-Prolinylglycine [extracellular space] <=> L-Prolinylglycine [periplasm]

37. Raffinose transport transport via diffusion extracellular to periplasm
   Raffinose [extracellular space] <=> Raffinose [periplasm]
   Genes: WP_037605291.1

38. Ribose transport via diffusion (extracellular to periplasm)
   D-Ribose [extracellular space] <=> D-Ribose [periplasm]

39. Salicin transport transport via diffusion extracellular to periplasm
   Salicin [extracellular space] <=> Salicin [periplasm]
   Genes: WP_037605291.1

40. Shikimate transport via diffusion (extracellular to periplasm)
   Shikimate [extracellular space] <=> Shikimate [periplasm]

41. Spermidine transport via diffusion (extracellular to periplasm)
   Spermidine [extracellular space] <=> Spermidine [periplasm]

42. D-tartrate transport via diffusion (extracellular to periplasm)
   D-tartrate [extracellular space] <=> D-tartrate [periplasm]

43. Taurine transport via diffusion (extracellular to periplasm)
   Taurine [extracellular space] <=> Taurine [periplasm]

44. Uracil transport via diffusion (extracellular to periplasm)
   Uracil [extracellular space] <=> Uracil [periplasm]

45. D-xylose transport via diffusion (extracellular to periplasm)
   D-Xylose [extracellular space] <=> D-Xylose [periplasm]

46. Zinc (Zn+2) transport via diffusion (extracellular to periplasm)
   Zinc [extracellular space] <=> Zinc [periplasm]